Pathway: Pyruvate metabolism - Corynebacterium tuberculostearicum
KEGG pathway ctub00620
Organism: Corynebacterium tuberculostearicum (Prokaryotes > Bacteria > Actinomycetota > Corynebacterium)
Projected from a reference pathway through KEGG orthologs, so not all of it need apply to this organism.
Class: Metabolism > Carbohydrate metabolism

[Pyruvate oxidation, pyruvate => acetyl-CoA (module M00307, complete in this genome)]
1) Pyruvate + Thiamin diphosphate => 2-(alpha-Hydroxyethyl)thiamine diphosphate. Pyruvate + Thiamin diphosphate <=> 2-(alpha-Hydroxyethyl)thiamine diphosphate + CO2 (R00014, EC 1.2.4.1). Catalysed by pyruvate dehydrogenase E1 component: aceE (I6I74_01800).
2) 2-(alpha-Hydroxyethyl)thiamine diphosphate + Enzyme N6-(lipoyl)lysine <=> [Dihydrolipoyllysine-residue acetyltransferase] S-acetyldihydrolipoyllysine + Thiamin diphosphate (R03270, EC 1.2.4.1). Catalysed by pyruvate dehydrogenase E1 component: aceE.
3) [Dihydrolipoyllysine-residue acetyltransferase] S-acetyldihydrolipoyllysine <=> Acetyl-CoA + Enzyme N6-(dihydrolipoyl)lysine. Acetyl-CoA + Enzyme N6-(dihydrolipoyl)lysine <=> CoA + [Dihydrolipoyllysine-residue acetyltransferase] S-acetyldihydrolipoyllysine (R02569, EC 2.3.1.12). Catalysed by pyruvate dehydrogenase E2 component (dihydrolipoyllysine-residue acetyltransferase): sucB (I6I74_01565).
* Alternative to steps 1-3: Pyruvate => Acetyl-CoA. Pyruvate + CoA + NAD+ <=> Acetyl-CoA + CO2 + NADH + H+ (R00209, EC 1.2.1.104). Catalysed by pyruvate dehydrogenase E1 component: aceE; dihydrolipoyl dehydrogenase: lpdA (I6I74_06470); pyruvate dehydrogenase E2 component (dihydrolipoyllysine-residue acetyltransferase): sucB.
4) Enzyme N6-(dihydrolipoyl)lysine <=> Enzyme N6-(lipoyl)lysine. Enzyme N6-(dihydrolipoyl)lysine + NAD+ <=> Enzyme N6-(lipoyl)lysine + NADH + H+ (R07618, EC 1.8.1.4). Catalysed by dihydrolipoyl dehydrogenase: lpdA.

[Further reactions]
* Acetyl-CoA <=> Acetyl phosphate. Acetyl-CoA + Orthophosphate <=> CoA + Acetyl phosphate (R00230, EC 2.3.1.8). Catalysed by phosphate acetyltransferase: pta (I6I74_03975).
* Oxaloacetate <=> (S)-Malate. (S)-Malate + NAD+ <=> Oxaloacetate + NADH + H+ (R00342, EC 1.1.1.37). Catalysed by malate dehydrogenase: I6I74_02600.
* Phosphoenolpyruvate => Pyruvate. ATP + Pyruvate <=> ADP + Phosphoenolpyruvate (R00200, EC 2.7.1.40). Catalysed by pyruvate kinase: pyk (I6I74_01075).
* Acetyl phosphate => Acetate. Acetyl phosphate + H2O <=> Acetate + Orthophosphate (R00317, EC 3.6.1.7). Catalysed by acylphosphatase: I6I74_00990.
* Acetyl-CoA + Formate <=> Pyruvate. Acetyl-CoA + Formate <=> CoA + Pyruvate (R00212, EC 2.3.1.54). Catalysed by formate C-acetyltransferase: pflB (I6I74_02925).
* Pyruvate => Oxaloacetate. ATP + Pyruvate + HCO3- <=> ADP + Orthophosphate + Oxaloacetate (R00344, EC 6.4.1.1). Catalysed by pyruvate carboxylase: I6I74_07785.
* Pyruvate => Acetate. Pyruvate + Ubiquinone + H2O <=> Acetate + Ubiquinol + CO2 (R03145, EC 1.2.5.1). Catalysed by pyruvate dehydrogenase (quinone): I6I74_03430.
* Acetate <=> Acetyl-CoA. Succinyl-CoA + Acetate <=> Acetyl-CoA + Succinate (R10343, EC 2.8.3.18). Catalysed by succinyl-CoA:acetate CoA-transferase: I6I74_03245.
* Acetyl-CoA => Malonyl-CoA. ATP + Acetyl-CoA + HCO3- <=> ADP + Orthophosphate + Malonyl-CoA (R00742, EC 6.4.1.2). Catalysed by acetyl-CoA/propionyl-CoA/long-chain acyl-CoA carboxylase, biotin carboxylase, biotin carboxyl carrier protein: I6I74_07815, I6I74_08025.
* Acetyl-CoA => alpha-Isopropylmalate. alpha-Isopropylmalate + CoA <=> Acetyl-CoA + 3-Methyl-2-oxobutanoic acid + H2O (R01213, EC 2.3.3.13). Catalysed by 2-isopropylmalate synthase: leuA (I6I74_06160).
* (R)-Lactate => Pyruvate. (R)-Lactate + Acceptor <=> Pyruvate + Reduced acceptor (R00297, EC 1.1.99.6). Catalysed by D-lactate dehydrogenase: I6I74_07390.
* Phosphoenolpyruvate => Pyruvate. Nucleoside triphosphate + Pyruvate <=> NDP + Phosphoenolpyruvate (R02320, EC 2.7.1.40). Catalysed by pyruvate kinase: pyk.
* Oxaloacetate <=> Phosphoenolpyruvate. GTP + Oxaloacetate <=> GDP + Phosphoenolpyruvate + CO2 (R00431, EC 4.1.1.32). Catalysed by phosphoenolpyruvate carboxykinase (GTP): I6I74_04370.
* Oxaloacetate <=> Phosphoenolpyruvate. ITP + Oxaloacetate <=> IDP + Phosphoenolpyruvate + CO2 (R00726, EC 4.1.1.32). Catalysed by phosphoenolpyruvate carboxykinase (GTP): I6I74_04370.
* (S)-Malate <=> Fumarate. (S)-Malate <=> Fumarate + H2O (R01082, EC 4.2.1.2). Catalysed by fumarate hydratase, class II: I6I74_09430.
* (S)-Malate <=> Oxaloacetate. (S)-Malate + FAD <=> Oxaloacetate + FADH2 (R01257, EC 1.1.5.4). Catalysed by malate dehydrogenase (quinone): mqo (I6I74_00740).
* (S)-Lactate <=> Pyruvate. (S)-Lactate + NAD+ <=> Pyruvate + NADH + H+ (R00703, EC 1.1.1.27). Catalysed by L-lactate dehydrogenase: I6I74_05030.
* Ethanol <=> Acetaldehyde. Ethanol + NADP+ <=> Acetaldehyde + NADPH + H+ (R00746, EC 1.1.1.2). Catalysed by alcohol dehydrogenase (NADP+): I6I74_10255.
* (R)-S-Lactoylglutathione => (R)-Lactate. (R)-S-Lactoylglutathione + H2O <=> Glutathione + (R)-Lactate (R01736, EC 3.1.2.6). Catalysed by hydroxyacylglutathione hydrolase: I6I74_00055.

[Compounds on the reference map, across all species]
Pyruvate; Acetyl-CoA; Acetate; Oxaloacetate; Succinate; Formate; Thiamin diphosphate; Phosphoenolpyruvate; Malonyl-CoA; Acetaldehyde; Fumarate; (S)-Malate; (S)-Lactate; Acetyl phosphate; (R)-Lactate; Acetoacetyl-CoA; (S)-Lactaldehyde; Ethanol; Methylglyoxal; (R)-Lactaldehyde; (R)-2-Hydroxybutane-1,2,4-tricarboxylate; (R)-2-Ethylmalate; alpha-Isopropylmalate; Acetylenedicarboxylate; (R)-S-Lactoylglutathione; 2-Hydroxyethylenedicarboxylate; 2-(alpha-Hydroxyethyl)thiamine diphosphate; Acetyl adenylate; 2-Propylmalate; Enzyme N6-(lipoyl)lysine; Enzyme N6-(dihydrolipoyl)lysine; [Dihydrolipoyllysine-residue acetyltransferase] S-acetyldihydrolipoyllysine

[Modules complete in this genome]
* Pyruvate oxidation, pyruvate => acetyl-CoA (M00307)

[Related pathways]
* Glycolysis / Gluconeogenesis; Citrate cycle (TCA cycle); Fatty acid biosynthesis; Alanine, aspartate and glutamate metabolism; Glycine, serine and threonine metabolism; Valine, leucine and isoleucine biosynthesis; Lysine biosynthesis; Glyoxylate and dicarboxylate metabolism; Propanoate metabolism; Butanoate metabolism; Nicotinate and nicotinamide metabolism
